Organism: Acer truncatum
Source: MapMan bin assignment (PLAZA 5.0)

T2-type RNase (7):
Atru.chr6.3496 Atru.chr2.206 Atru.chr6.346 Atru.chr5.151 Atru.chr5.2392 Atru.chr2.2227 Atru.chr2.208

MapMan bin: RNA processing > RNA modification > tRNA-derived fragment biogenesis
Identifier: 16.5.11
Parent bin: RNA processing > RNA modification
Child terms with annotated genes: RNA processing > RNA modification > tRNA-derived fragment biogenesis > T2-type RNase (RNS) (7)
